# Selenocompound metabolism - Thermodesulfobacterium sp. TA1
KEGG pathway thet00450
Organism: Thermodesulfobacterium sp. TA1 (Prokaryotes > Bacteria > Thermodesulfobacteriota > Thermodesulfobacterium)
Genes are placed on KEGG's reference pathway by orthology. The organism may not use every step.
Class: Metabolism > Metabolism of other amino acids

Reactions
  Hydrogen selenide => Selenophosphoric acid. ATP + Hydrogen selenide + H2O <=> AMP + Selenophosphoric acid + Orthophosphate (R03595, EC 2.7.9.3). Catalysed by selenide, water dikinase: selD (F1847_05595).
  L-Seryl-tRNA(Sec) + Selenophosphoric acid => L-Selenocysteinyl-tRNA(Sec). L-Seryl-tRNA(Sec) + Selenophosphoric acid <=> L-Selenocysteinyl-tRNA(Sec) + Orthophosphate (R08219, EC 2.9.1.1). Catalysed by L-seryl-tRNA(Ser) seleniumtransferase: F1847_06295.
  Selenate => Adenylyl selenate. ATP + Selenate <=> Diphosphate + Adenylyl selenate (R04929, EC 2.7.7.4). Catalysed by sulfate adenylyltransferase: sat (F1847_07190).
  Selenohomocysteine => L-Selenomethionine. Selenohomocysteine + 5-Methyltetrahydropteroyltri-L-glutamate <=> L-Selenomethionine + Tetrahydropteroyltri-L-glutamate (R09365, EC 2.1.1.14). Catalysed by 5-methyltetrahydropteroyltriglutamate--homocysteine methyltransferase: metE (F1847_08900).
  L-Selenomethionine => Selenomethionyl-tRNA(Met). ATP + L-Selenomethionine + tRNA(Met) <=> AMP + Diphosphate + Selenomethionyl-tRNA(Met) (R04773, EC 6.1.1.10). Catalysed by methionyl-tRNA synthetase: metG (F1847_06455).
  Selenite => Hydrogen selenide. Hydrogen selenide + 3 NADP+ + 3 H2O <=> Selenite + 3 NADPH + 5 H+ (R03596, EC 1.8.1.9). Catalysed by thioredoxin reductase (NADPH): F1847_00285, F1847_01930, trxB (F1847_07760).
  Methylselenic acid => Methaneselenol. 2 NADPH + 2 H+ + Methylselenic acid <=> 2 NADP+ + 2 H2O + Methaneselenol (R09372, EC 1.8.1.9). Catalysed by thioredoxin reductase (NADPH): F1847_00285, F1847_01930, trxB.
